Cell wall organisation > hemicellulose > heteromannan > biosynthesis > mannan synthase activities
Amborella trichopoda, MapMan bin assignment (PLAZA 5.0)

Identifier: 21.2.3.1.1
Parent bin: Cell wall organisation > hemicellulose > heteromannan > biosynthesis
Child terms with annotated genes: Cell wall organisation > hemicellulose > heteromannan > biosynthesis > mannan synthase activities > mannan synthase (CSLA) (2); Cell wall organisation > hemicellulose > heteromannan > biosynthesis > mannan synthase activities > mannan synthase (CSLD) (4)

Cell wall organisation > hemicellulose > heteromannan > biosynthesis > mannan synthase activities > mannan synthase (CSLA) (2):
- ATR0820G157
- ATR1132G006

Cell wall organisation > hemicellulose > heteromannan > biosynthesis > mannan synthase activities > mannan synthase (CSLD) (4):
- ATR0580G188
- ATR0605G306
- ATR0706G009
- ATR0829G111
